# Pentose and glucuronate interconversions - Stappia indica
KEGG pathway siw00040
Organism: Stappia indica (Prokaryotes > Bacteria > Alphaproteobacteria > Stappia)
Derived from the reference map by orthology, which does not show that the pathway is active here.
Class: Metabolism > Carbohydrate metabolism

Glucuronate degradation, glucuronate => pyruvate + glyceraldehyde-3P (module M00061, complete in this genome):
1. D-Glucuronate <=> D-Fructuronate (R01482, EC 5.3.1.12). Catalysed by glucuronate isomerase: uxaC (GH266_08285).
2. D-Fructuronate <=> D-Mannonate. D-Mannonate + NAD+ <=> D-Fructuronate + NADH + H+ (R02454, EC 1.1.1.57). Catalysed by fructuronate reductase: GH266_08320.
3. D-Mannonate <=> 2-Dehydro-3-deoxy-D-gluconate. D-Mannonate <=> 2-Dehydro-3-deoxy-D-gluconate + H2O (R05606, EC 4.2.1.8). Catalysed by mannonate dehydratase: uxuA (GH266_08325).
4. 2-Dehydro-3-deoxy-D-gluconate <=> 2-Dehydro-3-deoxy-6-phospho-D-gluconate. ATP + 2-Dehydro-3-deoxy-D-gluconate <=> ADP + 2-Dehydro-3-deoxy-6-phospho-D-gluconate (R01541, EC 2.7.1.45). Catalysed by 2-dehydro-3-deoxygluconokinase: GH266_11070.
5. 2-Dehydro-3-deoxy-6-phospho-D-gluconate <=> Pyruvate + D-Glyceraldehyde 3-phosphate. 2-Dehydro-3-deoxy-6-phospho-D-gluconate <=> D-Glyceraldehyde 3-phosphate + Pyruvate (R05605, EC 4.1.2.14). Catalysed by 2-dehydro-3-deoxyphosphogluconate aldolase / (4S)-4-hydroxy-2-oxoglutarate aldolase: eda (GH266_06350).

Further reactions:
UDP-glucose <=> UDP-glucuronate. UDP-glucose + H2O + 2 NAD+ <=> UDP-glucuronate + 2 NADH + 2 H+ (R00286, EC 1.1.1.22). Catalysed by UDPglucose 6-dehydrogenase: GH266_22295.
D-Xylulose <=> D-Xylulose 5-phosphate. ATP + D-Xylulose <=> ADP + D-Xylulose 5-phosphate (R01639, EC 2.7.1.17). Catalysed by xylulokinase: GH266_09640, GH266_14530, xylB (GH266_01370).
D-Glucose 1-phosphate => UDP-glucose. UTP + D-Glucose 1-phosphate <=> Diphosphate + UDP-glucose (R00289, EC 2.7.7.9). Catalysed by UTP--glucose-1-phosphate uridylyltransferase: galU (GH266_00805).
D-Galacturonate <=> D-Tagaturonate (R01983, EC 5.3.1.12). Catalysed by glucuronate isomerase: uxaC.
D-Xylose => D-Xylonolactone. D-Xylose + NAD+ <=> D-Xylonolactone + NADH + H+ (R01429, EC 1.1.1.175). Catalysed by D-xylose 1-dehydrogenase: GH266_16935.
D-Xylonate <=> 2-Dehydro-3-deoxy-D-xylonate. D-Xylonate <=> 2-Dehydro-3-deoxy-D-xylonate + H2O (R02429, EC 4.2.1.82). Catalysed by xylonate dehydratase: GH266_10770.
2,5-Dioxopentanoate => 2-Oxoglutarate. 2,5-Dioxopentanoate + NADP+ + H2O <=> 2-Oxoglutarate + NADPH + H+ (R00264, EC 1.2.1.26). Catalysed by 2,5-dioxopentanoate dehydrogenase: GH266_09880, GH266_14285.
D-Xylose <=> D-Xylulose (R01432, EC 5.3.1.5). Catalysed by xylose isomerase: xylA (GH266_01365).
5-Dehydro-4-deoxy-D-glucuronate <=> (4S)-4,6-Dihydroxy-2,5-dioxohexanoate (R04383, EC 5.3.1.17). Catalysed by 4-deoxy-L-threo-5-hexosulose-uronate ketol-isomerase: kduI (GH266_08310).
4-Deoxy-L-threo-hex-4-enopyranuronate <=> 5-Dehydro-4-deoxy-D-glucuronate (R13196, EC 4.2.99.25). Catalysed by unsaturated pyranuronate lyase: GH266_08305.
2-Dehydro-3-deoxy-D-gluconate <=> (4S)-4,6-Dihydroxy-2,5-dioxohexanoate. 2-Dehydro-3-deoxy-D-gluconate + NAD+ <=> (4S)-4,6-Dihydroxy-2,5-dioxohexanoate + NADH + H+ (R01542, EC 1.1.1.127). Catalysed by 2-dehydro-3-deoxy-D-gluconate 5-dehydrogenase: kduD (GH266_08315).
D-Ribulose 5-phosphate <=> D-Xylulose 5-phosphate (R01529, EC 5.1.3.1). Catalysed by ribulose-phosphate 3-epimerase: GH266_05625.
D-Ribulose 1-phosphate <=> Glycerone phosphate + Glycolaldehyde (R12696, EC 4.1.2.17). Catalysed by L-fuculose-phosphate aldolase: GH266_11210.

Modules complete in this genome:
Glucuronate degradation, glucuronate => pyruvate + glyceraldehyde-3P (M00061)
